5-phospho-alpha-D-ribose 1-diphosphate biosynthesis in Mycoplasmopsis phocirhinis

Class: Metabolic intermediate biosynthesis. Proteins placed by automatic annotation (unreviewed entries).

Member: phosphopentomutase (EC 5.4.2.7). Genes: deoB (EG856_02260, A0A4P6MPB2)
  alpha-D-ribose 1-phosphate = D-ribose 5-phosphate [RHEA:18793]
  2-deoxy-alpha-D-ribose 1-phosphate = 2-deoxy-D-ribose 5-phosphate [RHEA:27658]
